One subsystem of Path2Models BMID000000142685, a genome-scale metabolic model of Exiguobacterium antarcticum (strain B7): 24 reactions and 20 genes.
The model assigns no subsystems; reactions are grouped by the KEGG pathway of their KEGG reaction, so a group may be only a fragment of its pathway. Arrows are two-way because the pipeline did not curate directions.

1. D-fructose-1,6-bisphosphate D-glyceraldehyde-3-phosphate-lyase (glycerone-phosphate-forming), EC 4.1.2.13
   D-fructofuranose 1,6-bisphosphate(4-) <=> D-glyceraldehyde 3-phosphate + glycerone phosphate  (intracellular)
   Genes: Eab7_2540

2. 2-deoxy-D-ribose-5-phosphate acetaldehyde-lyase (D-glyceraldehyde-3-phosphate-forming), EC 4.1.2.4
   D-glyceraldehyde 3-phosphate + acetaldehyde <=> 2-deoxy-D-ribofuranose 5-phosphate(2-)  (intracellular)
   Genes: Eab7_0762

3. R02750, EC 2.7.1.15
   H(+) + 2-deoxy-D-ribofuranose 5-phosphate(2-) + ADP <=> ATP + Deoxyribose  (intracellular)
   Genes: Eab7_2230

4. 2-deoxy-D-ribose 1-phosphate 1,5-phosphomutase, EC 5.4.2.7
   2-deoxy-alpha-D-ribose 1-phosphate(2-) <=> 2-deoxy-D-ribofuranose 5-phosphate(2-)  (intracellular)
   Genes: Eab7_0974

5. Sedoheptulose-7-phosphate:D-glyceraldehyde-3-phosphate glycolaldehyde transferase, EC 2.2.1.1
   sedoheptulose 7-phosphate(2-) + D-glyceraldehyde 3-phosphate <=> D-xylulose 5-phosphate(2-) + D-ribose 5-phosphate  (intracellular)
   Genes: Eab7_1070

6. ATP:D-ribose-5-phosphate diphosphotransferase, EC 2.7.6.1
   H(+) + AMP + 5-phosphoribosyl diphosphate <=> ATP + D-ribose 5-phosphate  (intracellular)
   Genes: Eab7_0043

7. D-Ribose 1,5-phosphomutase, EC 5.4.2.2, 5.4.2.7
   alpha-D-ribose 1-phosphate(2-) <=> D-ribose 5-phosphate  (intracellular)
   Genes: Eab7_0974 or Eab7_0647

8. ATP:D-ribose 5-phosphotransferase, EC 2.7.1.15
   H(+) + ADP + D-ribose 5-phosphate <=> ATP + beta-D-ribose  (intracellular)
   Genes: Eab7_2230

9. D-ribose-5-phosphate aldose-ketose-isomerase, EC 5.3.1.20, 5.3.1.6
   D-ribulose 5-phosphate(2-) <=> D-ribose 5-phosphate  (intracellular)
   Genes: Eab7_1124 or Eab7_2503

10. D-Ribulose-5-phosphate 3-epimerase, EC 5.1.3.1
   D-xylulose 5-phosphate(2-) <=> D-ribulose 5-phosphate(2-)  (intracellular)
   Genes: Eab7_1771

11. 6-phospho-D-gluconate:NADP+ 2-oxidoreductase (decarboxylating), EC 1.1.1.-, 1.1.1.44
   CO(2) + D-ribulose 5-phosphate(2-) + NADPH <=> 6-phosphonatooxy-D-gluconate + NADP(+)  (intracellular)
   Genes: Eab7_2808

12. ATP:D-Gluconate 6-phosphotransferase, EC 2.7.1.12
   H(+) + 6-phosphonatooxy-D-gluconate + ADP <=> ATP + D-gluconate  (intracellular)
   Genes: Eab7_2806

13. beta-D-Glucose:NADP+ 1-oxoreductase, EC 1.1.1.119, 1.1.1.47
   H(+) + D-glucono-1,5-lactone + NADPH <=> beta-D-glucose + NADP(+)  (intracellular)
   Genes: Eab7_0200

14. beta-D-Glucose:NAD+ 1-oxoreductase, EC 1.1.1.118, 1.1.1.47
   H(+) + NADH(2-) + D-glucono-1,5-lactone <=> beta-D-glucose + NAD(+)  (intracellular)
   Genes: Eab7_0200

15. beta-D-Glucose:oxygen 1-oxidoreductase, EC 1.1.3.4, 1.1.3.5
   beta-D-glucose + dioxygen <=> hydrogen peroxide + D-glucono-1,5-lactone  (intracellular)
   Genes: Eab7_0200

16. D-arabino-hex-3-ulose-6-phosphate formaldehyde-lyase (D-ribulose-5-phosphate-forming), EC 4.1.2.-, 4.1.2.43
   D-ribulose 5-phosphate(2-) + formaldehyde <=> D-arabino-hex-3-ulose 6-phosphate(2-)  (intracellular)
   Genes: Eab7_2216

17. D-arabino-hex-3-ulose-6-phosphate isomerase, EC 5.3.1.27
   beta-D-fructofuranose 6-phosphate(2-) <=> D-arabino-hex-3-ulose 6-phosphate(2-)  (intracellular)
   Genes: Eab7_2215

18. D-Fructose 6-phosphate:D-glyceraldehyde-3-phosphate glycolaldehyde transferase, EC 2.2.1.1
   D-xylulose 5-phosphate(2-) + D-erythrose 4-phosphate(2-) <=> D-glyceraldehyde 3-phosphate + beta-D-fructofuranose 6-phosphate(2-)  (intracellular)
   Genes: Eab7_1070

19. sedoheptulose-7-phosphate:D-glyceraldehyde-3-phosphate glyceronetransferase, EC 2.2.1.2
   D-erythrose 4-phosphate(2-) + beta-D-fructofuranose 6-phosphate(2-) <=> sedoheptulose 7-phosphate(2-) + D-glyceraldehyde 3-phosphate  (intracellular)
   Genes: Eab7_2539

20. ATP:D-fructose-6-phosphate 1-phosphotransferase, EC 2.7.1.11
   H(+) + D-fructofuranose 1,6-bisphosphate(4-) + ADP <=> ATP + beta-D-fructofuranose 6-phosphate(2-)  (intracellular)
   Genes: Eab7_2058 or Eab7_2170 or Eab7_2537

21. D-Fructose-1,6-bisphosphate 1-phosphohydrolase, EC 3.1.3.11
   H2O + D-fructofuranose 1,6-bisphosphate(4-) <=> beta-D-fructofuranose 6-phosphate(2-) + phosphate  (intracellular)
   Genes: Eab7_2170 or Eab7_2537 or Eab7_2058

22. alpha-D-Glucose 6-phosphate ketol-isomerase, EC 5.3.1.9
   beta-D-fructofuranose 6-phosphate(2-) <=> alpha-D-glucose 6-phosphate(2-)  (intracellular)
   Genes: Eab7_2135

23. alpha-D-Glucose 6-phosphate ketol-isomerase, EC 5.1.3.15, 5.3.1.9
   alpha-D-glucose 6-phosphate(2-) <=> beta-D-glucose 6-phosphate(2-)  (intracellular)
   Genes: Eab7_2135

24. ADP:D-fructose-6-phosphate 1-phosphotransferase, EC 2.7.1.146
   H(+) + AMP + D-fructofuranose 1,6-bisphosphate(4-) <=> ADP + beta-D-fructofuranose 6-phosphate(2-)  (intracellular)
   Genes: Eab7_2058 or Eab7_2170 or Eab7_2537

Subsystem: Pentose phosphate pathway